Target: Plcg2
Organism: Rattus norvegicus (translated from human by orthology)
Identifier: P24135
Protein name: 1-phosphatidylinositol 4,5-bisphosphate phosphodiesterase gamma-2

Regulation collected from pathway and interaction resources:
Phosphorylation at Tyr753 by Btk [HPRD, KEA, PhosphoNetworks, PhosphoSite, REACH, RLIMS-P, SIGNOR, Sparser, dbPTM, phosphoELM; PMID 11507089, 11606584, 12181444, 15144186, 16227088, 18300055, 29455639, 33122850, 19690332]; Lyn [BEL-Large-Corpus, HPRD, KEA, PhosphoSite, SIGNOR, phosphoELM; PMID 11507089, 11606584, 12181444, 15144186, 7682059, 15212693]; Lck [HPRD, KEA, PhosphoSite, SIGNOR, phosphoELM; PMID 11507089, 11606584, 12181444, 15144186, 7682059]; Fyn [HPRD, KEA, PhosphoSite, SIGNOR, phosphoELM; PMID 11507089, 11606584, 12181444, 15144186, 7682059]; Src [HPRD, KEA, PhosphoSite, phosphoELM; PMID 11507089, 11606584, 12181444, 15144186]; Hck [HPRD, KEA, PhosphoSite, SIGNOR, phosphoELM; PMID 12181444, 15144186, 7682059]; Fyn [SIGNOR; PMID 7682059]; Lck [SIGNOR; PMID 12181444]
Phosphorylation at Tyr759 by Btk [HPRD, KEA, PhosphoSite, REACH, SIGNOR, Sparser, dbPTM, phosphoELM; PMID 12181444, 16497976, 19901323, 7682059, 11507089, 11606584, 14656219, 17290227, 12235209, 16227088, 18300055, 29455639, 30237801, 33122850, 19690332]; Lyn [BEL-Large-Corpus, HPRD, KEA, PhosphoSite, SIGNOR, phosphoELM; PMID 12181444, 16497976, 19901323, 7682059, 11507089, 11606584, 14656219, 15212693]; Lck [HPRD, KEA, PhosphoSite, SIGNOR, phosphoELM; PMID 12181444, 16497976, 19901323, 7682059, 11507089, 11606584, 14656219]; Hck [HPRD, KEA, PhosphoSite, SIGNOR, phosphoELM; PMID 12181444, 16497976, 19901323, 7682059, 11507089, 11606584, 14656219]; Fyn [HPRD, KEA, PhosphoNetworks, PhosphoSite, SIGNOR, phosphoELM; PMID 12181444, 16497976, 19901323, 7682059, 11507089, 11606584, 14656219]; Src [HPRD, KEA, Li2012, PhosphoSite, phosphoELM; PMID 11507089, 11606584, 12181444, 14656219, 7682059]; Fyn [SIGNOR; PMID 7682059]; Lck [SIGNOR; PMID 12181444]; A6J6S3 [HPRD, PhosphoSite, phosphoELM]
Phosphorylation at Tyr1197 by Lck [HPRD, KEA, PhosphoSite, phosphoELM; PMID 17570479, 15184383]; Btk [HPRD, KEA, PhosphoSite, SIGNOR, phosphoELM; PMID 11507089, 15184383]
Phosphorylation at Tyr1217 by Btk [HPRD, KEA, PhosphoNetworks, PhosphoSite, REACH, SIGNOR, Sparser, phosphoELM; PMID 11507089, 16497976, 19901323, 15184383, 21074890, 17239630]; Lck [HPRD, PhosphoNetworks, PhosphoSite, phosphoELM; PMID 15184383]